A KEGG organism pathway
Organism: Psychrobacillus glaciei (Prokaryotes > Bacteria > Bacilli > Psychrobacillus)
Genes are placed on KEGG's reference pathway by orthology. The organism may not use every step.

## Reactions
  D-Glucose 1-phosphate => dTDP-glucose. dTTP + D-Glucose 1-phosphate <=> Diphosphate + dTDP-glucose (R02328, EC 2.7.7.24). Catalysed by glucose-1-phosphate thymidylyltransferase: rfbA (PB01_03680), rfbA (PB01_14135).
  dTDP-glucose => dTDP-4-oxo-6-deoxy-D-glucose. dTDP-glucose <=> dTDP-4-oxo-6-deoxy-D-glucose + H2O (R06513, EC 4.2.1.46). Catalysed by dTDP-glucose 4,6-dehydratase: rfbB (PB01_03690), rfbB (PB01_14130).

## Compounds on the reference map, across all species
D-Glucose 1-phosphate; dTDP-glucose; dTDP-4-amino-4,6-dideoxy-D-glucose; Acarbose; dTDP-4-oxo-6-deoxy-D-glucose; Validamycin A; 2-epi-5-epi-Valiolone; 2-epi-5-epi-Valiolone 7-phosphate; 5-epi-Valiolone 7-phosphate; 5-epi-Valiolone; 2-Keto-5-epi-valiolone; Valienone; Valienone 7-phosphate; Salbostatin; Cetoniacytone A; Validoxylamine A; alpha-D-Sedoheptulopyranose 7-phosphate; Acarbose 7IV-phosphate; 5-epi-Valiolol 7-phosphate; 1-epi-Valienol 7-phosphate; 1,7-Diphospho-1-epi-valienol; NDP-1-epi-valienol 7-phosphate; dTDP-acarviose-7-phosphate; 1-epi-Valienol 1-phosphate; NDP-1-epi-valienol; Salbostatin 6'-phosphate; Validamine 7-phosphate; Validone 7-phosphate; Validoxylamine A 7'-phosphate; 2-Amino-5-epi-valiolone; 2-Aminovalienone; Cetoniacytone B; Validamycin B; Valienol 1-phosphate; GDP-valienol; Valienol 7-phosphate

Name of this pathway: Acarbose and validamycin biosynthesis - Psychrobacillus glaciei
KEGG pathway psyo00525
Class: Metabolism > Biosynthesis of other secondary metabolites

## Related pathways
  Pentose phosphate pathway; Amino sugar and nucleotide sugar metabolism
